L-serine biosynthesis in Profundibacter amoris

Class: Amino-acid biosynthesis. Proteins placed by automatic annotation (unreviewed entries).

Sub-pathway: L-serine from 3-phospho-D-glycerate
Step 1 of 3: phosphoglycerate dehydrogenase (EC 1.1.1.95). Genes: BAR1_00160 (A0A347UCA5)
  (2R)-3-phosphoglycerate + NAD(+) = 3-phosphooxypyruvate + NADH + H(+) [RHEA:12641]
Step 2 of 3: phosphoserine transaminase (EC 2.6.1.52). Genes: BAR1_00165 (A0A347UCA6)
  O-phospho-L-serine + 2-oxoglutarate = 3-phosphooxypyruvate + L-glutamate [RHEA:14329]
Step 3 of 3: phosphoserine phosphatase (EC 3.1.3.3). Genes: serB (BAR1_00170, A0A347UCA7)
  O-phospho-D-serine + H2O = D-serine + phosphate [RHEA:24873]
  O-phospho-L-serine + H2O = L-serine + phosphate [RHEA:21208]
